# Protein modification > phosphorylation > protein kinase (Haspin)

Organism: Lolium perenne
Source: MapMan bin assignment (PLAZA 5.0)

Genes assigned to this bin (1):
- V3.Lp_chr2_0G3998

Identifier: 18.4.11
Parent bin: Protein modification > phosphorylation
